Organism: Zea mays Ki3
Source: MaizeGDB_E2P2_Ki3 E2P2 pathway table (computationally predicted pathway/genome database)

Reactions in order:
1. ATP + L-methionine + H2O => S-adenosyl-L-methionine + phosphate + diphosphate (EC 2.5.1.6)
   enzyme: methionine adenosyltransferase, encoded by Zm00029ab135110, Zm00029ab270810, Zm00029ab347540, Zm00029ab355390, Zm00029ab370070, Zm00029ab436330
2. S-adenosyl-L-methionine + a demethylated methyl acceptor => S-adenosyl-L-homocysteine + a methylated methyl acceptor + H+ (EC 2.1.1)
   no enzyme is linked to this step in the database
3. S-adenosyl-L-homocysteine + H2O => L-homocysteine + adenosine (EC 3.3.1.1)
   enzyme: adenosylhomocysteinase, encoded by Zm00029ab176050

Genes (7): Zm00029ab135110, Zm00029ab270810, Zm00029ab347540, Zm00029ab355390, Zm00029ab370070, Zm00029ab436330, Zm00029ab176050

Pathway name: L-methionine degradation I (to L-homocysteine)

Identifier: METHIONINE-DEG1-PWY
Pathway class: L-methionine Degradation
Evidence in the reference record: computational

Summary (from the reference record of this pathway):
In the degradation pathway shown here, L-methionine is first metabolized toS-adenosyl-L-methionine (SAM), a compound that mediates most biological methylations. In the second reaction, the S-methyl group is transferred to other acceptors in a transmethylation step. The product, S-adenosyl-L-homocysteine, is then hydrolyzed to L-homocysteine and adenosine. L-homocysteine is a branch point. In rats and humans approximately half of the homocysteine formed is remethylated back to methionine via two salvage pathways, one involving methionine synthase (EC 2.1.1.13), and the other involving betaine-homocysteine S-methyltransferase (EC 2.1.1.5) (see methionine salvage II (mammalia)). The remainder of the homocysteine is degraded further. The first step is the condensation with serine to form L-cystathionine. cystathionine γ-lyase catalyzes cleavage of the C-γ-S bond of L-cystathionine, yielding L-cysteine, 2-oxobutanoate and ammonia in a transsulfuration reaction (see cysteine biosynthesis/homocysteine degradation) [PMID 3309559, 15539209].
